One subsystem of EMBL GEMs Prevotella fusca JCM 17724 W1435, a genome-scale metabolic model of Prevotella fusca JCM 17724 W1435: 4 reactions.
The model file names no subsystems; reactions are grouped by the subsystem or pathway that their identifiers have in BiGG, VMH, KEGG or MetaCyc, so a group may be only a fragment of its pathway.

1. Palmitoyl CoA desaturase  n C160CoA   n C161CoA, EC 1.14.19.1
   H+ + Nicotinamide adenine dinucleotide phosphate - reduced + O2 + Palmitoyl-CoA (n-C16:0CoA) -> 2 H2O + Hexadecenoyl-CoA (n-C16:1CoA) + Nicotinamide adenine dinucleotide phosphate  (cytosol)

2. PLIPA1E160, EC 3.1.1.32
   H2O + Phosphatidylethanolamine (dihexadecanoyl, n-C16:0) -> 2-Acyl-sn-glycero-3-phosphoethanolamine (n-C16:0) + H+ + Hexadecanoate (n-C16:0)  (cytosol)

3. PLIPA1E180, EC 3.1.1.32
   H2O + Phosphatidylethanolamine (dioctadecanoyl, n-C18:0) -> 2-Acyl-sn-glycero-3-phosphoethanolamine (n-C18:0) + H+ + Octadecanoate (n-C18:0)  (cytosol)

4. FAS200
   3 H+ + Malonyl-CoA + 2 Nicotinamide adenine dinucleotide phosphate - reduced + Octadecanoate (n-C18:0) -> CO2 + Coenzyme A + H2O + 2 Nicotinamide adenine dinucleotide phosphate + Arachidic acid  (cytosol)

Subsystem: Fatty Acid Metabolism